# Nucleotide metabolism > purines > ribonucleotide (RN) anabolism > adenylosuccinate lyase

Organism: Digitaria exilis
Source: MapMan bin assignment (PLAZA 5.0)

Genes assigned to this bin (2):
- Dexi9A01G0037540
- Dexi9B01G0036390

Identifier: 6.1.1.8
Parent bin: Nucleotide metabolism > purines > ribonucleotide (RN) anabolism
